Organism: Galdieria sulphuraria
Source: MapMan bin assignment (Mercator4 X4, Ensembl Plants 39)

Genes assigned to this bin (1):
- Gasu_44610 (splicing factor 3B subunit 3)

MapMan bin: RNA processing > RNA splicing > U2-type-intron-specific major spliceosome > U2 small nuclear ribonucleoprotein particle (snRNP) > splicing factor 3B complex > SF3B3 component
Identifier: 16.4.1.2.4.3
Parent bin: RNA processing > RNA splicing > U2-type-intron-specific major spliceosome > U2 small nuclear ribonucleoprotein particle (snRNP) > splicing factor 3B complex
